Type III secretion system in Bernardetia litoralis DSM 6794

Genome GCF_000265505.1 (Bacteroidota); 2 of 37 orthologous groups present.

- MltE, Lytic murein transglycosylase or regulatory protein (may contain LysM/invasin domain), includes type III secretion system proteins IagB/IpgF/YsaH (COG0741): FLELI_RS02655 (WP_014796476.1, 375 aa), FLELI_RS08720 (WP_076774338.1, 297 aa), FLELI_RS10695 (WP_014798009.1, 672 aa)
- YopM, Type III secretion system effector YopM, contains leucine-rich repeats (COG4886): FLELI_RS05550 (WP_014797034.1, 187 aa), FLELI_RS05555 (WP_014797035.1, 277 aa), FLELI_RS06580 (WP_014797237.1, 439 aa), FLELI_RS06585 (WP_014797238.1, 682 aa), FLELI_RS06790 (WP_014797279.1, 831 aa), FLELI_RS07845 (WP_014797481.1, 492 aa), FLELI_RS12265 (WP_014798303.1, 1111 aa), FLELI_RS15670 (WP_014798951.1, 1071 aa), FLELI_RS16955 (WP_014799198.1, 214 aa), FLELI_RS17440 (WP_014799296.1, 3188 aa), FLELI_RS19220 (WP_014799639.1, 872 aa), FLELI_RS20730 (WP_157698969.1, 256 aa)
Not found in this genome: FlgN (COG3418), LcrH (COG6021), LcrQ (COG6030), SctA (COG6009), SctB (COG6010), SctD (COG6011), SctE (COG5613), SctF (COG6012), SctG (COG3126), SctI (COG6013), SctJ (COG4669), SctK (COG6014), SctL (COG1317), SctN (COG1157), SctO (COG6015), SctP (COG6016), SctQ (COG1886), SctR (COG4790), SctS (COG4794), SctT (COG4791), SctU (COG4792), SctV (COG4789), SctW (COG6017), SycN (COG6023), TyeA (COG6024), YlqH (COG2257), YopE (COG6025), YopH (COG5599), YopP (COG6026), YopR (COG6028), YopT (COG6029), YscB (COG6020), YscE (COG6019), YscG (COG6018), YscX (COG6022)
